Metabolic network bigg_iLJ478 of Thermotoga maritima (strain ATCC 43589 / DSM 3109 / JCM 10099 / NBRC 100826 / MSB8): one group of reactions.

- Biotin synthase (BTS3r): (4R,5S)-dethiobiotin + 2 sulfur => hydrogen sulfide + biotin + H(+) [cytoplasm]. Genes: THEMA_07990

Group: Transferases: transferring sulfur-containing groups (EC 2.8)
